Citrobacter sp. RHBSTW-00053

Carbohydrate-active enzymes of this genome, by CAZy family (locus or protein name [GenBank protein]).
Taxonomy ID: 2742632
Lineage: cellular organisms; Bacteria; Pseudomonadati; Pseudomonadota; Gammaproteobacteria; Enterobacterales; Enterobacteriaceae; Citrobacter; unclassified Citrobacter
Glycoside Hydrolases (GH) in 58 proteins; GlycosylTransferases (GT) in 49 proteins; Carbohydrate Esterases (CE) in 5 proteins; Carbohydrate-Binding Modules (CBM) in 10 proteins

GH1
  HV045_07465 [QMA17417.1]
  HV045_05970 [QMA17157.1]
  HV045_04805 (BglA) [QMA16955.1]
GH2
  HV045_03215 (EbgA) [QMA16678.1]
  HV045_19620 [QMA19609.1]
GH3
  HV045_09490 (BglX) [QMA17784.1]
  HV045_15585 (NagZ) [QMA18872.1]
GH4
  HV045_22285 [QMA20098.1]
  HV045_23235 (MelA) [QMA20265.1]
  HV045_14455 [QMA18675.1]
  HV045_00075 [QMA16106.1]
GH13
  HV045_00750 (MalS) [QMA16225.1]
  HV045_03195 [QMA16676.1]
  HV045_22110 (TreC) [QMA20064.1]
  HV045_10655 (AmyA) [QMA17991.1]
  HV045_12330 [QMA18286.1]
GH18
  HV045_21280 [QMA19914.1]
  HV045_14620 [QMA18704.1]
GH19
  HV045_06935 [QMA17318.1]
  HV045_08275 [QMA17555.1]
GH23
  HV045_11460 (EmtA) [QMA18136.1]
  HV045_21410 (SltY) [QMA19939.1]
  HV045_04455 (MltC) [QMA16890.1]
  HV045_22550 [QMA20148.1]
  HV045_07115 (MltF) [QMA17349.1]
GH23+CBM50+CBM50
  HV045_20325 (MltD) [QMA19733.1]
GH24
  HV045_03450 [QMA16721.1]
  HV045_01015 [QMA16275.1]
GH31
  HV045_24520 [QMA20486.1]
  HV045_00305 (YicI) [QMA16145.1]
GH32
  HV045_19750 [QMA19632.1]
GH37
  HV045_01030 (TreF) [QMA16278.1]
  HV045_11505 [QMA18143.1]
GH43
  HV045_20795 [QMA19820.1]
GH65
  HV045_12365 [QMA18293.1]
GH73
  HV045_15810 (FlgJ) [QMA18912.1]
GH77
  HV045_01585 (MalQ) [QMA16381.1]
GH78
  HV045_11095 [QMA18065.1]
GH102
  HV045_05440 (MltA) [QMA17056.1]
GH103
  HV045_06045 (MltB) [QMA17171.1]
GH105
  HV045_11120 [QMA18070.1]
GH108
  HV045_15050 [QMA20766.1]
  HV045_18730 [QMA19445.1]
GH130
  HV045_03200 [QMA16677.1]
GH186
  HV045_15965 (MdoG) [QMA20779.1]
  HV045_12670 [QMA18347.1]
GHnc
  HV045_00125 [QMA16116.1]
  HV045_00755 [QMA16226.1]
  HV045_26540 [QMA21059.1]
  HV045_15735 (YceG) [QMA18897.1]
GT2
  HV045_15960 (MdoH) [QMA18940.1]
  HV045_00540 [QMA20626.1]
  HV045_05195 (fragment) [QMA17011.1]
  HV045_27100 [QMA21189.1]
  HV045_06315 [QMA17216.1]
  HV045_01285 [QMA16326.1]
  HV045_09985 [QMA17877.1]
  HV045_27095 [QMA21188.1]
  HV045_08865 (ArnC) [QMA17666.1]
  HV045_09845 (WcaA) [QMA17854.1]
  HV045_09865 (WcaE) [QMA17858.1]
GT2+GT25
  HV045_20170 [QMA19705.1]
GT4
  HV045_05175 (TviE) [QMA20664.1]
  HV045_00480 [QMA16178.1]
  HV045_00460 [QMA16175.1]
  HV045_06320 [QMA17217.1]
  HV045_09920 (WcaL) [QMA17868.1]
  HV045_09890 (WcaI) [QMA17863.1]
  HV045_06325 [QMA17218.1]
GT5
  HV045_01545 (GlgA) [QMA16374.1]
  HV045_25390 (GlgA) [QMA20867.1]
GT8
  HV045_00470 (WaaO) [QMA20624.1]
  HV045_00475 [QMA16177.1]
GT9
  HV045_00490 (RfaC) [QMA16179.1]
  HV045_00495 (RfaF) [QMA16180.1]
  HV045_00455 (RfaQ) [QMA16174.1]
GT19
  HV045_20475 (LpxB) [QMA19757.1]
GT20
  HV045_11010 (OtsA) [QMA18050.1]
GT26
  HV045_24895 (RffM) [QMA20547.1]
GT28
  HV045_20895 (MurG) [QMA19840.1]
GT30
  HV045_00450 (WaaA) [QMA16173.1]
GT35
  HV045_01550 (GlgP) [QMA16375.1]
  HV045_25395 (GlgP) [QMA20868.1]
  HV045_01580 (MalP) [QMA16380.1]
GT51
  HV045_01685 (MrcA) [QMA16401.1]
  HV045_07360 (PbpC) [QMA17396.1]
  HV045_20630 (MrcB) [QMA19788.1]
  HV045_02570 (MtgA) [QMA16563.1]
GT56
  HV045_24905 [QMA20549.1]
GT83
  HV045_08850 (ArnT) [QMA17663.1]
GT84+GH189+GH94
  HV045_15440 [QMA18848.1]
GT112
  HV045_15365 [QMA18835.1]
GT119
  HV045_20900 (FtsW) [QMA19841.1]
  HV045_18000 (MrdB) [QMA19313.1]
GT120
  HV045_24900 (WzyE) [QMA20548.1]
GT121
  HV045_00485 (RfaL) [QMA20625.1]
GTnc
  HV045_09965 [QMA17873.1]
  HV045_09855 (WcaC) [QMA17856.1]
CE4+GH153
  HV045_05190 (PgaB) [QMA17010.1]
CE8
  HV045_17210 [QMA19177.1]
CE9
  HV045_07915 [QMA17495.1]
  HV045_17825 (NagA) [QMA19285.1]
CE11
  HV045_20865 (LpxC) [QMA19834.1]
CBM5+CBM5+GH18
  HV045_23995 [QMA20391.1]
CBM34+GH13
  HV045_19320 (MalZ) [QMA19555.1]
CBM48+GH13
  HV045_25380 (GlgB) [QMA20866.1]
  HV045_01535 (GlgX) [QMA16372.1]
  HV045_01530 (GlgB) [QMA16371.1]
CBM50
  HV045_04875 [QMA16968.1]
  HV045_15330 (MepM) [QMA18829.1]
  HV045_06225 (LysM) [QMA17203.1]
  HV045_05815 (NlpD) [QMA17130.1]